One subsystem of AGORA2 Brevundimonas diminuta 470 4, a genome-scale metabolic model of Brevundimonas diminuta 470 4, version 2.01: 14 reactions and 17 genes.

reaction | equation | compartment | EC | gene rule | PMID
Acetoacetyl Coenzyme A:Acetate Coa-Transferase | Acetoacetate + ATP + Coenzyme A => Acetoacetyl-CoA + AMP + Diphosphate | cytosol | 6.2.1.16 | unknown gene and (g.29103.CDS.1858 or g.29103.CDS.601 or g.29103.CDS.1827 or g.29103.CDS.2368 or g.29103.CDS.527 or g.29103.CDS.1974 or g.29103.CDS.1055) | -
Methylmalonyl-CoA mutase | Succinyl-CoA <=> (R)-methylmalonyl-CoA(5-) | cytosol | 5.4.99.2 | g.29103.CDS.80 or g.29103.CDS.455 | -
methylmalonyl-CoA epimerase | (R)-methylmalonyl-CoA(5-) <=> (S)-methylmalonyl-CoA(5-) | cytosol | 5.1.99.1 | g.29103.CDS.325 | -
S 2 Methyl 3 oxopropanoyl CoA pyruvate carboxyltransferase | (S)-methylmalonyl-CoA(5-) + Pyruvate <=> Oxaloacetate + Propanoyl-CoA | cytosol | - | g.29103.CDS.1443 | -
Malonyl CoA pyruvate carboxytransferase | Malonyl-CoA + Pyruvate <=> Acetyl-CoA + Oxaloacetate | cytosol | - | g.29103.CDS.1443 | -
2-Methylcitrate Synthase | Water + Oxaloacetate + Propanoyl-CoA => 2-methylcitrate(3-) + Coenzyme A + proton | cytosol | 2.3.3.5 | g.29103.CDS.2805 | -
2-methylcitrate dehydratase | 2-methylcitrate(3-) => (Z)-but-2-ene-1,2,3-tricarboxylate + Water | cytosol | 4.2.1.79 | g.29103.CDS.2533 | -
2-Methylisocitrate Dehydratase | (Z)-but-2-ene-1,2,3-tricarboxylate + Water <=> (2S,3R)-3-hydroxybutane-1,2,3-tricarboxylate | cytosol | 4.2.1.99 | - | -
methylisocitrate lyase | (2S,3R)-3-hydroxybutane-1,2,3-tricarboxylate <=> Pyruvate + Succinate | cytosol | 4.1.3.30 | g.29103.CDS.2507 | -
Propionyl-CoA carboxylase | ATP + Bicarbonate + Propanoyl-CoA => ADP + proton + (S)-methylmalonyl-CoA(5-) + hydrogenphosphate | cytosol | 6.4.1.3 | g.29103.CDS.734 | -
Phosphate acetyltransferase | hydrogenphosphate + Propanoyl-CoA => Coenzyme A + Propanoyl phosphate | cytosol | 2.3.1.8 | - | -
Propionate kinase | ADP + Propanoyl phosphate <=> ATP + Propionate | cytosol | 2.7.2.1 | - | -
Acetate Coenzyme A Ligase (ADP-Forming) | ATP + Coenzyme A + Propionate => ADP + hydrogenphosphate + Propanoyl-CoA | cytosol | 6.2.1.13 | g.29103.CDS.1726 and unknown gene | -
3-Oxopropanoate:NADP+ oxidoreductase (decarboxylating, CoA-acetylating) | Coenzyme A + 3-oxopropanoate + Nicotinamide adenine dinucleotide phosphate <=> proton + Malonyl-CoA + Nicotinamide adenine dinucleotide phosphate - reduced | cytosol | - | g.29103.CDS.1556 | -

Genes: g.29103.CDS.1858, g.29103.CDS.601, g.29103.CDS.1827, g.29103.CDS.2368, g.29103.CDS.527, g.29103.CDS.1974, g.29103.CDS.1055, g.29103.CDS.1726, g.29103.CDS.1443, g.29103.CDS.2533, g.29103.CDS.2507, g.29103.CDS.2805, g.29103.CDS.325, g.29103.CDS.80, g.29103.CDS.455, g.29103.CDS.1556, g.29103.CDS.734

Subsystem: Propanoate metabolism